A KEGG organism pathway
Organism: Roseomonas fluvialis (Prokaryotes > Bacteria > Alphaproteobacteria > Roseomonas)
The steps and any description are KEGG's general ones. This genome's genes are matched to them by orthology.
Only part of this genome's gene assignments is listed here.

[Reaction sequence 1]
Step 1: Pantothenate => D-4'-Phosphopantothenate. ATP + Pantothenate <=> ADP + D-4'-Phosphopantothenate (R03018, EC 2.7.1.33). Catalysed by type III pantothenate kinase: coaX (Rmf_25000).
Step 2: D-4'-Phosphopantothenate => (R)-4'-Phosphopantothenoyl-L-cysteine. CTP + D-4'-Phosphopantothenate + L-Cysteine <=> CMP + Diphosphate + (R)-4'-Phosphopantothenoyl-L-cysteine (R04231, EC 6.3.2.5). Catalysed by phosphopantothenoylcysteine decarboxylase / phosphopantothenate---cysteine ligase: Rmf_52630.
Step 3: (R)-4'-Phosphopantothenoyl-L-cysteine => Pantetheine 4'-phosphate. (R)-4'-Phosphopantothenoyl-L-cysteine <=> Pantetheine 4'-phosphate + CO2 (R03269, EC 4.1.1.36). Catalysed by phosphopantothenoylcysteine decarboxylase / phosphopantothenate---cysteine ligase: Rmf_52630.
Step 4: Pantetheine 4'-phosphate <=> Dephospho-CoA. ATP + Pantetheine 4'-phosphate <=> Diphosphate + Dephospho-CoA (R03035, EC 2.7.7.3). Catalysed by pantetheine-phosphate adenylyltransferase: coaD (Rmf_26300).
Step 5: Dephospho-CoA => CoA. ATP + Dephospho-CoA <=> ADP + CoA (R00130, EC 2.7.1.24). Catalysed by dephospho-CoA kinase: coaE (Rmf_51270).

[Further reactions]
- L-Valine <=> 3-Methyl-2-oxobutanoic acid. L-Valine + 2-Oxoglutarate <=> 3-Methyl-2-oxobutanoic acid + L-Glutamate (R01214, EC 2.6.1.42). Catalysed by branched-chain amino acid aminotransferase: ilvK (Rmf_44330), Rmf_46750, Rmf_48560.
- (R)-Pantoate + beta-Alanine => Pantothenate. ATP + (R)-Pantoate + beta-Alanine <=> AMP + Diphosphate + Pantothenate (R02473, EC 6.3.2.1). Catalysed by pantoate--beta-alanine ligase: panC (Rmf_09890).
- 3-Aminopropanal => beta-Alanine. 3-Aminopropanal + NAD+ + H2O <=> beta-Alanine + NADH + H+ (R00904, EC 1.2.1.3). Catalysed by aldehyde dehydrogenase (NAD+): Rmf_19180, Rmf_21020.
- Pantetheine 4'-phosphate <=> Dephospho-CoA. Dephospho-CoA + H2O <=> Pantetheine 4'-phosphate + AMP (R03036, EC 3.6.1.9). Catalysed by nucleoside triphosphate diphosphatase: Rmf_24880.
- CoA + Apo-[acyl-carrier protein] => Acyl-carrier protein + Adenosine 3',5'-bisphosphate. CoA + Apo-[acyl-carrier protein] <=> Adenosine 3',5'-bisphosphate + Acyl-carrier protein (R01625, EC 2.7.8.7). Catalysed by holo-[acyl-carrier protein] synthase: acpS (Rmf_31940).
- Pyruvate => (S)-2-Acetolactate. (S)-2-Acetolactate + CO2 <=> 2 Pyruvate (R00226, EC 2.2.1.6). Catalysed by acetolactate synthase I/II/III large subunit: Rmf_07470, Rmf_09750, Rmf_10900, ilvB_1 (Rmf_11610), Rmf_17430, ilvG (Rmf_19970), Rmf_23150, Rmf_26870, ilvB_2 (Rmf_28860), ilvB_3 (Rmf_48500); acetolactate synthase I/III small subunit: ilvH (Rmf_10910).
- (S)-2-Acetolactate => (R)-2,3-Dihydroxy-3-methylbutanoate. (R)-2,3-Dihydroxy-3-methylbutanoate + NADP+ <=> (S)-2-Acetolactate + NADPH + H+ (R04439, EC 1.1.1.86). Catalysed by ketol-acid reductoisomerase: ilvC (Rmf_10920).
- (R)-2,3-Dihydroxy-3-methylbutanoate => 3-Methyl-2-oxobutanoic acid. (R)-2,3-Dihydroxy-3-methylbutanoate <=> 3-Methyl-2-oxobutanoic acid + H2O (R04441, EC 4.2.1.9). Catalysed by dihydroxy-acid dehydratase: ilvD1 (Rmf_10810), ilvD_2 (Rmf_26590).
- 5,6-Dihydrouracil => 3-Ureidopropionate. 5,6-Dihydrouracil + H2O <=> 3-Ureidopropionate (R02269, EC 3.5.2.2). Catalysed by dihydropyrimidinase: Rmf_33050.
- 3-Ureidopropionate => beta-Alanine. 3-Ureidopropionate + H2O <=> beta-Alanine + CO2 + Ammonia (R00905, EC 3.5.1.6). Catalysed by beta-ureidopropionase / N-carbamoyl-L-amino-acid hydrolase: Rmf_08640, Rmf_17490, Rmf_28560.
- Pantetheine => Pantetheine 4'-phosphate. ATP + Pantetheine <=> ADP + Pantetheine 4'-phosphate (R02971, EC 2.7.1.33). Catalysed by type III pantothenate kinase: coaX.
- N-((R)-Pantothenoyl)-L-cysteine => (R)-4'-Phosphopantothenoyl-L-cysteine. ATP + N-((R)-Pantothenoyl)-L-cysteine <=> ADP + (R)-4'-Phosphopantothenoyl-L-cysteine (R04391, EC 2.7.1.33). Catalysed by type III pantothenate kinase: coaX.

Name of this pathway: Pantothenate and CoA biosynthesis - Roseomonas fluvialis
KEGG pathway rfl00770
Class: Metabolism > Metabolism of cofactors and vitamins

[Modules complete in this genome]
- Valine/isoleucine biosynthesis, pyruvate => valine / 2-oxobutanoate => isoleucine (M00019)
- Coenzyme A biosynthesis, pantothenate => CoA (M00120)
